A KEGG organism pathway
Organism: Leptospirillum sp. Group II (Prokaryotes > Bacteria > Nitrospirota > Leptospirillum)
Projected from a reference pathway through KEGG orthologs, so not all of it need apply to this organism.

Reactions
L-Aspartate => 4-Phospho-L-aspartate. ATP + L-Aspartate <=> ADP + 4-Phospho-L-aspartate (R00480, EC 2.7.2.4). Catalysed by aspartate kinase: ABH19_07025.
Sulfate => Adenylyl sulfate. ATP + Sulfate <=> Diphosphate + Adenylyl sulfate (R00529, EC 2.7.7.4). Catalysed by sulfate adenylyltransferase: sat (ABH19_02955).
Pyruvate + L-Aspartate 4-semialdehyde => (2S,4S)-4-Hydroxy-2,3,4,5-tetrahydrodipicolinate. L-Aspartate 4-semialdehyde + Pyruvate <=> (2S,4S)-4-Hydroxy-2,3,4,5-tetrahydrodipicolinate + H2O (R10147, EC 4.3.3.7). Catalysed by 4-hydroxy-tetrahydrodipicolinate synthase: ABH19_12655.
(2S,4S)-4-Hydroxy-2,3,4,5-tetrahydrodipicolinate => 2,3,4,5-Tetrahydrodipicolinate. 2,3,4,5-Tetrahydrodipicolinate + NAD+ + H2O <=> (2S,4S)-4-Hydroxy-2,3,4,5-tetrahydrodipicolinate + NADH + H+ (R04198, EC 1.17.1.8). Catalysed by 4-hydroxy-tetrahydrodipicolinate reductase: ABH19_12650.
(2S,4S)-4-Hydroxy-2,3,4,5-tetrahydrodipicolinate => 2,3,4,5-Tetrahydrodipicolinate. 2,3,4,5-Tetrahydrodipicolinate + NADP+ + H2O <=> (2S,4S)-4-Hydroxy-2,3,4,5-tetrahydrodipicolinate + NADPH + H+ (R04199, EC 1.17.1.8). Catalysed by 4-hydroxy-tetrahydrodipicolinate reductase: ABH19_12650.

Other genes on the map
ABH19_13630: aspartate-semialdehyde dehydrogenase [K00133; EC 1.2.1.11]

This pathway is Monobactam biosynthesis - Leptospirillum sp. Group II.
KEGG pathway leg00261
Class: Metabolism > Biosynthesis of other secondary metabolites
